Pyruvate fermentation to lactate in Neopipo cinnamomea

Class: Fermentation. Proteins placed by automatic annotation (unreviewed entries).

Sub-pathway: (S)-lactate from pyruvate
Step 1 of 1: L-lactate dehydrogenase (EC 1.1.1.27). Genes: Ldhb (NEOCIN_R13460, A0A7K4QFK1), Ldha (NEOCIN_R06963, A0A7K4R613)
  (S)-lactate + NAD(+) = pyruvate + NADH + H(+) [RHEA:23444]
